# Cell division > plastid division > contractile complex > ARC5-recruitment factor (PDV)

Organism: Solanum lycopersicum
Source: MapMan bin assignment (MapMan store resource 539)

Genes assigned to this bin (4):
LOC101251987 LOC101261370 Solyc03g007440 Solyc03g007500

Identifier: 13.5.1.4
Parent bin: Cell division > plastid division > contractile complex
